Pathway: Aminoacyl-tRNA biosynthesis - Sutcliffiella cohnii
KEGG pathway bcoh00970
Organism: Sutcliffiella cohnii (Prokaryotes > Bacteria > Bacilli > Sutcliffiella)
The steps and any description are KEGG's general ones. This genome's genes are matched to them by orthology.
Only part of this genome's gene assignments is listed here.
Class: Genetic Information Processing > Translation

## Reactions
L-Arginine => L-Arginyl-tRNA(Arg). ATP + L-Arginine + tRNA(Arg) <=> AMP + Diphosphate + L-Arginyl-tRNA(Arg) (R03646, EC 6.1.1.19). Catalysed by arginyl-tRNA synthetase: BC6307_16045.
L-Asparagine => L-Asparaginyl-tRNA(Asn). ATP + L-Asparagine + tRNA(Asn) <=> AMP + Diphosphate + L-Asparaginyl-tRNA(Asn) (R03648, EC 6.1.1.22). Catalysed by asparaginyl-tRNA synthetase: asnC (BC6307_10035).
L-Asparaginyl-tRNA(Asn) => L-Aspartyl-tRNA(Asn). L-Asparaginyl-tRNA(Asn) + L-Glutamate + Orthophosphate + ADP <=> L-Aspartyl-tRNA(Asn) + L-Glutamine + ATP + H2O (R04212, EC 6.3.5.6). Catalysed by aspartyl-tRNA(Asn)/glutamyl-tRNA(Gln) amidotransferase subunit A: gatA (BC6307_00230); aspartyl-tRNA(Asn)/glutamyl-tRNA(Gln) amidotransferase subunit C: BC6307_00225.
Glutaminyl-tRNA => L-Glutamyl-tRNA(Gln). Glutaminyl-tRNA + L-Glutamate + Orthophosphate + ADP <=> L-Glutamyl-tRNA(Gln) + L-Glutamine + ATP + H2O (R03905, EC 6.3.5.7). Catalysed by aspartyl-tRNA(Asn)/glutamyl-tRNA(Gln) amidotransferase subunit A: gatA; aspartyl-tRNA(Asn)/glutamyl-tRNA(Gln) amidotransferase subunit C: BC6307_00225.
Glycine => Glycyl-tRNA(Gly). ATP + Glycine + tRNA(Gly) <=> AMP + Diphosphate + Glycyl-tRNA(Gly) (R03654, EC 6.1.1.14). Catalysed by glycyl-tRNA synthetase beta chain: BC6307_15570.
L-Phenylalanine => L-Phenylalanyl-tRNA(Phe). ATP + L-Phenylalanine + tRNA(Phe) <=> AMP + Diphosphate + L-Phenylalanyl-tRNA(Phe) (R03660, EC 6.1.1.20). Catalysed by phenylalanyl-tRNA synthetase beta chain: BC6307_16650.
L-Proline => L-Prolyl-tRNA(Pro). ATP + L-Proline + tRNA(Pro) <=> AMP + Diphosphate + L-Prolyl-tRNA(Pro) (R03661, EC 6.1.1.15). Catalysed by prolyl-tRNA synthetase: BC6307_07910.

## Other genes on the map
BC6307_24320: tRNA-Asp [K14221]
BC6307_02910: tRNA-Cys [K14222]
BC6307_02875: tRNA-Phe [K14231]
BC6307_23480: tRNA-Thr [K14234]
BC6307_02890: tRNA-Trp [K14235]
BC6307_23965: tRNA-Tyr [K14236]
